Photosynthesis > photophosphorylation > photosystem I > assembly and maintenance > assembly factor (PPD1)
Vaccinium macrocarpon, MapMan bin assignment (PLAZA 5.0)

Identifier: 1.1.4.3.2
Parent bin: Photosynthesis > photophosphorylation > photosystem I > assembly and maintenance

Genes assigned to this bin (1):
- vmacro01585
